Organism: Hymenobacter lutimineralis. Proteins placed by automatic annotation (unreviewed entries).

Sub-pathway: D-glycero-alpha-D-manno-heptose 7-phosphate and D-glycero-beta-D-manno-heptose 7-phosphate from sedoheptulose 7-phosphate
Step 1 of 1: D-sedoheptulose-7-phosphate isomerase (EC 5.3.1.28). Genes: lpcA (FY528_16320, A0A5D6UWT4)
  2 D-sedoheptulose 7-phosphate = D-glycero-alpha-D-manno-heptose 7-phosphate + D-glycero-beta-D-manno-heptose 7-phosphate [RHEA:27489]

Pathway: D-glycero-D-manno-heptose 7-phosphate biosynthesis (carbohydrate biosynthesis) in Hymenobacter lutimineralis.
